Glycerol degradation via glycerol kinase pathway in Pseudogymnoascus destructans 20631-21

Class: Polyol metabolism. Proteins placed by automatic annotation (unreviewed entries).

Other members. Genes: GMDG_07389 (L8FX49)
